Purine nucleoside salvage in Kitasatospora xanthocidica

Class: Purine metabolism. Proteins placed by automatic annotation (unreviewed entries).

Member: purine-nucleoside phosphorylase (EC 2.4.2.1). Genes: DR950_06790 (A0A372ZNR6)
  a purine D-ribonucleoside + phosphate = a purine nucleobase + alpha-D-ribose 1-phosphate [RHEA:19805]
Member: purine-nucleoside phosphorylase (EC 2.4.2.1). Genes: DR950_21390 (A0A372ZVT3)
  a purine 2'-deoxy-D-ribonucleoside + phosphate = a purine nucleobase + 2-deoxy-alpha-D-ribose 1-phosphate [RHEA:36431]
